EMBL GEMs Pricia antarctica DSM 23421: Nucleotide Salvage Pathway
Organism: Pricia antarctica DSM 23421
95 reactions and 49 genes.
The model file names no subsystems; reactions are grouped by the subsystem or pathway that their identifiers have in BiGG, VMH, KEGG or MetaCyc, so a group may be only a fragment of its pathway.

1. Adenylate kinase (ADK1), EC 2.7.4.3
   AMP + ATP <=> 2 ADP  (cytosol)
   Genes: WP_091866983.1

2. Adentylate kinase (GTP) (ADK3), EC 2.7.4.4
   AMP + GTP <=> ADP + GDP  (cytosol)
   Genes: WP_091865728.1 or WP_091866983.1

3. Ap4A synthetase (AP4AS), EC 2.7.7
   2 ATP + H+ => P1,P4-Bis(5'-adenosyl) tetraphosphate + Diphosphate  (cytosol)
   Genes: WP_091873959.1

4. Ap4A hydrolase (AP4AH), EC 3.6.1.41
   P1,P4-Bis(5'-adenosyl) tetraphosphate + H2O => 2 ADP + 2 H+  (cytosol)

5. ATP amine hydrolysis (spontaneous) (ATPHs), EC 3.5.4.18
   ATP + H+ + H2O => ITP + Ammonium  (cytosol)
   Genes: none (spontaneous)

6. Adentylate kinase (ITP) (ADK4)
   AMP + ITP <=> ADP + IDP  (cytosol)
   Genes: WP_091866983.1

7. Nucleoside-triphosphatase (ITP) (NTP10), EC 3.6.1.5
   H2O + ITP => H+ + IDP + Phosphate  (cytosol)
   Genes: WP_091871960.1

8. Nucleoside triphosphate pyrophosphorylase (itp) (NTPP9), EC 3.6.1.8
   H2O + ITP => H+ + IMP + Diphosphate  (cytosol)
   Genes: WP_091869625.1 or WP_091874300.1

9. 5'-nucleotidase (IMP) (NTD11), EC 3.1.3.5
   H2O + IMP => Inosine + Phosphate  (cytosol)
   Genes: WP_091869769.1

10. Inosine hydrolase (INSH), EC 3.2.2.8
   H2O + Inosine => Hypoxanthine + D-Ribose  (cytosol)
   Genes: WP_091865617.1

11. Hypoxanthine dehydrogenase (HXAND), EC 1.17.1.4
   H2O + Hypoxanthine + NAD+ => H+ + NADH + Xanthine  (cytosol)
   Genes: WP_091865926.1 or WP_091869789.1 or WP_091869792.1 or WP_091873946.1

12. Purine-nucleoside phosphorylase (Xanthosine) (PUNP7), EC 2.4.2.1
   Phosphate + Xanthosine <=> Alpha-D-Ribose 1-phosphate + Xanthine  (cytosol)
   Genes: WP_091864658.1

13. Purine-nucleoside phosphorylase (Adenosine) (PUNP1), EC 2.4.2.1
   Adenosine + Phosphate <=> Adenine + Alpha-D-Ribose 1-phosphate  (cytosol)
   Genes: WP_091864658.1

14. Adenine phosphoribosyltransferase (ADPT), EC 2.4.2.8
   Adenine + 5-Phospho-alpha-D-ribose 1-diphosphate => AMP + Diphosphate  (cytosol)
   Genes: WP_091868811.1

15. Purine-nucleoside phosphorylase (Deoxyadenosine) (PUNP2), EC 2.4.2.1
   Deoxyadenosine + Phosphate <=> 2-Deoxy-D-ribose 1-phosphate + Adenine  (cytosol)
   Genes: WP_091864658.1

16. Deoxyuridine phosphorylase (DURIPP), EC 2.4.2.4
   Deoxyuridine + Phosphate <=> 2-Deoxy-D-ribose 1-phosphate + Uracil  (cytosol)
   Genes: WP_091864658.1 or WP_091866020.1

17. Purine-nucleoside phosphorylase (Deoxyguanosine) (PUNP4), EC 2.4.2.4
   Deoxyguanosine + Phosphate <=> 2-Deoxy-D-ribose 1-phosphate + Guanine  (cytosol)
   Genes: WP_091864658.1

18. Purine-nucleoside phosphorylase (Deoxyinosine) (PUNP6), EC 2.4.2.4
   Deoxyinosine + Phosphate <=> 2-Deoxy-D-ribose 1-phosphate + Hypoxanthine  (cytosol)
   Genes: WP_091864658.1

19. Thymidine phosphorylase (TMDPP), EC 2.4.2.4
   Phosphate + Thymidine <=> 2-Deoxy-D-ribose 1-phosphate + Thymine  (cytosol)
   Genes: WP_091866020.1

20. Purine-nucleoside phosphorylase (Inosine) (PUNP5), EC 2.4.2.15
   Inosine + Phosphate <=> Hypoxanthine + Alpha-D-Ribose 1-phosphate  (cytosol)
   Genes: WP_091864658.1

21. Purine-nucleoside phosphorylase (Guanosine) (PUNP3), EC 2.4.2.15
   Guanosine + Phosphate <=> Guanine + Alpha-D-Ribose 1-phosphate  (cytosol)
   Genes: WP_091864658.1

22. Guanine deaminase (GUAD), EC 3.5.4.3
   Guanine + H+ + H2O => Ammonium + Xanthine  (cytosol)
   Genes: WP_091864847.1

23. Xanthine dehydrogenase (XAND), EC 1.17.1.4
   H2O + NAD+ + Xanthine => H+ + NADH + Urate  (cytosol)
   Genes: WP_091865926.1 or WP_091869789.1 or WP_091869792.1 or WP_091873946.1

24. Guanine phosphoribosyltransferase (GUAPRT), EC 2.4.2.8
   Guanine + 5-Phospho-alpha-D-ribose 1-diphosphate => GMP + Diphosphate  (cytosol)
   Genes: WP_091868811.1

25. Guanylate kinase (GMP:ATP) (GK1), EC 2.7.4.8
   ATP + GMP <=> ADP + GDP  (cytosol)
   Genes: WP_091865728.1

26. 5'-nucleotidase (GMP) (NTD9), EC 3.1.3.5
   GMP + H2O => Guanosine + Phosphate  (cytosol)
   Genes: WP_091869765.1 or WP_091869769.1

27. Pyrimidine-nucleoside phosphorylase (uracil) (PYNP2r), EC 2.4.2.3
   Phosphate + Uridine <=> Alpha-D-Ribose 1-phosphate + Uracil  (cytosol)
   Genes: WP_091867867.1

28. Uracil phosphoribosyltransferase (UPPRT), EC 2.4.2.9
   5-Phospho-alpha-D-ribose 1-diphosphate + Uracil => Diphosphate + UMP  (cytosol)
   Genes: WP_091870794.1 or WP_091873524.1

29. 5'-nucleotidase (UMP) (NTD2), EC 3.1.3.5
   H2O + UMP => Phosphate + Uridine  (cytosol)
   Genes: WP_091869765.1 or WP_091869769.1 or WP_091870405.1

30. Uridine kinase  ATPUridine (URIK1), EC 2.7.1.48
   ATP + Uridine => ADP + H+ + UMP  (cytosol)
   Genes: WP_091867443.1

31. UMP kinase (UMPK), EC 2.7.4.4
   ATP + UMP <=> ADP + UDP  (cytosol)
   Genes: WP_091864817.1 or WP_091867247.1 or WP_091869197.1

32. Uridine kinase (GTP:Uridine) (URIK2), EC 2.7.1.48
   GTP + Uridine => GDP + H+ + UMP  (cytosol)
   Genes: WP_091867443.1

33. Cytosine deaminase (CSND), EC 3.5.4.1
   Cytosine + H+ + H2O => Ammonium + Uracil  (cytosol)
   Genes: WP_091865742.1

34. Cytidylate kinase (CMP) (CYTK1), EC 2.7.4.25
   ATP + CMP <=> ADP + CDP  (cytosol)
   Genes: WP_091864817.1 or WP_091867247.1 or WP_091869197.1

35. Nucleoside-diphosphate kinase (ATP:CDP) (NDPK3), EC 2.7.4.6
   ATP + CDP <=> ADP + CTP  (cytosol)
   Genes: WP_091869847.1

36. Nucleoside-triphosphatase (CTP) (NTP5), EC 3.6.1.5
   CTP + H2O => CDP + H+ + Phosphate  (cytosol)
   Genes: WP_091871960.1

37. Pyruvate kinase(4) (PYK4), EC 2.7.1.40
   CDP + H+ + Phosphoenolpyruvate => CTP + Pyruvate  (cytosol)
   Genes: WP_091872682.1

38. Nucleoside triphosphate pyrophosphorylase (ctp) (NTPP4), EC 3.6.1.8
   CTP + H2O => CMP + H+ + Diphosphate  (cytosol)
   Genes: WP_091868914.1 or WP_091874300.1

39. Ribonucleoside triphosphate reductase  CTP (RNTR3), EC 1.17.4.2
   CTP + Reduced thioredoxin => DCTP + H2O + Oxidized thioredoxin  (cytosol)
   Genes: WP_091873642.1

40. Nucleoside-diphosphate kinase (ATP:dCDP) (NDPK7), EC 2.7.4.6
   ATP + DCDP <=> ADP + DCTP  (cytosol)
   Genes: WP_091869847.1

41. Nucleoside triphosphate pyrophosphorylase (dctp) (NTPP3), EC 3.6.1.65
   DCTP + H2O => DCMP + H+ + Diphosphate  (cytosol)
   Genes: WP_091868914.1 or WP_091874300.1

42. Cytidylate kinase (dCMP) (CYTK2), EC 2.7.4.25
   ATP + DCMP <=> ADP + DCDP  (cytosol)
   Genes: WP_091867247.1 or WP_091869197.1

43. 5'-nucleotidase (dCMP) (NTD3), EC 3.1.3.89
   DCMP + H2O => Deoxycytidine + Phosphate  (cytosol)
   Genes: WP_091869765.1

44. Deoxycytidine deaminase (DCYTD), EC 3.5.4.5
   Deoxycytidine + H+ + H2O => Deoxyuridine + Ammonium  (cytosol)
   Genes: WP_091872170.1

45. Deoxyuridine kinase (ATP:Deoxyuridine) (DURIK1), EC 2.7.1.21
   ATP + Deoxyuridine => ADP + DUMP + H+  (cytosol)
   Genes: WP_091872620.1

46. 5'-nucleotidase (dUMP) (NTD1), EC 3.1.3.89
   DUMP + H2O => Deoxyuridine + Phosphate  (cytosol)
   Genes: WP_091869765.1 or WP_091870405.1

47. Thymidylate synthase (TMDS), EC 2.1.1.45
   DUMP + 5,10-Methylenetetrahydrofolate => 7,8-Dihydrofolate + DTMP  (cytosol)
   Genes: WP_091872317.1

48. DTMP kinase (DTMPK), EC 2.7.4.9
   ATP + DTMP <=> ADP + DTDP  (cytosol)

49. Nucleoside-diphosphate kinase (ATP:dTDP) (NDPK4), EC 2.7.4.6
   ATP + DTDP <=> ADP + DTTP  (cytosol)
   Genes: WP_091869847.1

50. Nucleoside triphosphate pyrophosphorylase (dttp) (NTPP7), EC 3.6.1.19
   DTTP + H2O => DTMP + H+ + Diphosphate  (cytosol)
   Genes: WP_091874300.1

51. 5'-nucleotidase (dTMP) (NTD5), EC 3.1.3.89
   DTMP + H2O => Phosphate + Thymidine  (cytosol)
   Genes: WP_091869765.1 or WP_091870405.1

52. Thymidine kinase (ATP:thymidine) (TMDK1), EC 2.7.1.21
   ATP + Thymidine => ADP + DTMP + H+  (cytosol)
   Genes: WP_091872620.1

53. Uridylate kinase (dUMP) (URIDK2r), EC 2.7.4.9
   ATP + DUMP <=> ADP + DUDP  (cytosol)
   Genes: WP_091867247.1 or WP_091869197.1

54. Nucleoside-diphosphate kinase (ATP:dUDP) (NDPK6), EC 2.7.4.6
   ATP + DUDP <=> ADP + DUTP  (cytosol)
   Genes: WP_091869847.1

55. DUTP diphosphatase (DUTPDP), EC 3.6.1.23
   DUTP + H2O => DUMP + H+ + Diphosphate  (cytosol)
   Genes: WP_091865263.1

56. Ribonucleoside-diphosphate reductase (CDP) (RNDR3), EC 1.17.4.1
   CDP + Reduced thioredoxin => DCDP + H2O + Oxidized thioredoxin  (cytosol)
   Genes: WP_091867182.1 or WP_091868614.1 or WP_091873802.1

57. Diguanylate cyclase (DGUNC)
   2 GTP => 2 Diphosphate + Cyclic diguanosine monophosphate  (cytosol)
   Genes: WP_091864724.1 or WP_091865772.1 or WP_091868389.1 or WP_091868994.1 or WP_091871541.1 or WP_091872725.1

58. GTP amine hydrolysis (spontaneous) (GTPHs)
   GTP + H+ + H2O => Ammonium + XTP  (cytosol)
   Genes: none (spontaneous)

59. Nucleoside triphosphate pyrophosphorylase (xtp) (NTPP11), EC 3.6.1.66
   H2O + XTP => H+ + Diphosphate + Xanthosine 5'-phosphate  (cytosol)
   Genes: WP_091869625.1

60. 5'-nucleotidase (XMP) (NTD10), EC 3.1.3.5
   H2O + Xanthosine 5'-phosphate => Phosphate + Xanthosine  (cytosol)
   Genes: WP_091869765.1 or WP_091869769.1

61. Xanthosine hydrolase (XTSNH), EC 3.2.2.1
   H2O + Xanthosine => D-Ribose + Xanthine  (cytosol)
   Genes: WP_091865617.1

62. Linear diguanylate phosphodiesterase (LDGUNPD)
   H2O + 5-Phosphoguanylyl(3->5)guanosine => 2 GMP + H+  (cytosol)

63. Nucleoside-diphosphate kinase (ATP:GDP) (NDPK1), EC 2.7.4.6
   ATP + GDP <=> ADP + GTP  (cytosol)
   Genes: WP_091869847.1

64. Nucleoside-diphosphate kinase (ATP:UDP) (NDPK2), EC 2.7.4.6
   ATP + UDP <=> ADP + UTP  (cytosol)
   Genes: WP_091869847.1

65. Nucleoside triphosphate pyrophosphorylase (utp) (NTPP8), EC 3.6.1.8
   H2O + UTP => H+ + Diphosphate + UMP  (cytosol)
   Genes: WP_091874300.1

66. Ribonucleoside triphosphate reductase  UTP (RNTR4), EC 1.17.4.2
   Reduced thioredoxin + UTP => DUTP + H2O + Oxidized thioredoxin  (cytosol)
   Genes: WP_091873642.1

67. Nicotinate-nucleotide adenylyltransferase (NNATr), EC 2.7.7.18
   ATP + H+ + Nicotinate D-ribonucleotide <=> Deamino-NAD+ + Diphosphate  (cytosol)
   Genes: WP_091865730.1

68. 5'-nucleotidase (CMP) (NTD4), EC 3.1.3.91
   CMP + H2O => Cytidine + Phosphate  (cytosol)
   Genes: WP_091869765.1 or WP_091869769.1

69. Cytidine deaminase (CYTD), EC 3.5.4.5
   Cytidine + H+ + H2O => Ammonium + Uridine  (cytosol)
   Genes: WP_091872170.1

70. ATP:cytidine 5'-phosphotransferase (CYTDK1), EC 2.7.1.48
   ATP + Cytidine => ADP + CMP + H+  (cytosol)
   Genes: WP_091867443.1

71. Cytidine kinase (GTP) (CYTDK2), EC 2.7.1.48
   Cytidine + GTP => CMP + GDP + H+  (cytosol)
   Genes: WP_091867443.1

72. 5'-nucleotidase (AMP) (NTD7), EC 3.1.3.5
   AMP + H2O => Adenosine + Phosphate  (cytosol)
   Genes: WP_091869765.1 or WP_091869769.1

73. Adenosine kinase (ADNK1), EC 2.7.1.74
   Adenosine + ATP => ADP + AMP + H+  (cytosol)
   Genes: WP_091865114.1 or WP_091866983.1 or WP_091872051.1

74. Nucleoside-triphosphatase (GTP) (NTP3), EC 3.6.5.6
   GTP + H2O => GDP + H+ + Phosphate  (cytosol)
   Genes: WP_091871960.1

75. Nucleoside triphosphate pyrophosphorylase (gtp) (NTPP2), EC 3.6.1.8
   GTP + H2O => GMP + H+ + Diphosphate  (cytosol)
   Genes: WP_091871548.1 or WP_091874300.1

76. Nucleoside triphosphate pyrophosphorylase (atp) (NTPP6), EC 3.6.1.8
   ATP + H2O => AMP + H+ + Diphosphate  (cytosol)
   Genes: WP_091874300.1

77. Pyruvate kinase(2) (PYK2), EC 2.7.1.40
   H+ + Phosphoenolpyruvate + UDP => Pyruvate + UTP  (cytosol)
   Genes: WP_091872682.1

78. Pyruvate kinase(3) (PYK3), EC 2.7.1.40
   GDP + H+ + Phosphoenolpyruvate => GTP + Pyruvate  (cytosol)
   Genes: WP_091872682.1

79. Ribonucleoside-diphosphate reductase (ADP) (RNDR1), EC 1.17.4.1
   ADP + Reduced thioredoxin => DADP + H2O + Oxidized thioredoxin  (cytosol)
   Genes: WP_091867182.1 or WP_091868614.1 or WP_091873802.1

80. Deoxyadenylate kinase (DADK), EC 2.7.4.3
   ATP + DAMP <=> ADP + DADP  (cytosol)
   Genes: WP_091866681.1 or WP_091866983.1

81. Nucleoside-diphosphate kinase (ATP:dADP) (NDPK8), EC 2.7.4.6
   ATP + DADP <=> ADP + DATP  (cytosol)
   Genes: WP_091869847.1

82. DATP amine hydrolysis (spontaneous) (DATPHs)
   DATP + H+ + H2O => DITP + Ammonium  (cytosol)
   Genes: none (spontaneous)

83. Nucleoside triphosphate pyrophosphorylase (ditp) (NTPP10), EC 3.6.1.66
   DITP + H2O => DIMP + H+ + Diphosphate  (cytosol)
   Genes: WP_091869625.1 or WP_091874300.1

84. 5'-nucleotidase (dIMP) (NTD12)
   DIMP + H2O => Deoxyinosine + Phosphate  (cytosol)

85. Nucleoside triphosphate pyrophosphorylase (datp) (NTPP5), EC 3.6.1.19
   DATP + H2O => DAMP + H+ + Diphosphate  (cytosol)
   Genes: WP_091874300.1

86. 5'-nucleotidase (dAMP) (NTD6), EC 3.1.3.89
   DAMP + H2O => Deoxyadenosine + Phosphate  (cytosol)
   Genes: WP_091869765.1

87. Ribonucleoside-diphosphate reductase (GDP) (RNDR2), EC 1.17.4.1
   GDP + Reduced thioredoxin => DGDP + H2O + Oxidized thioredoxin  (cytosol)
   Genes: WP_091867182.1 or WP_091868614.1 or WP_091873802.1

88. Deoxyguanylate kinase (dGMP:ATP) (DGK1), EC 2.7.4.8
   ATP + DGMP <=> ADP + DGDP  (cytosol)
   Genes: WP_091865728.1

89. Nucleoside-diphosphate kinase (ATP:dGDP) (NDPK5), EC 2.7.4.6
   ATP + DGDP <=> ADP + DGTP  (cytosol)
   Genes: WP_091869847.1

90. Nucleoside triphosphate pyrophosphorylase (dgtp) (NTPP1), EC 3.6.1.19
   DGTP + H2O => DGMP + H+ + Diphosphate  (cytosol)
   Genes: WP_091871548.1 or WP_091874300.1

91. 5'-nucleotidase (dGMP) (NTD8), EC 3.1.3.89
   DGMP + H2O => Deoxyguanosine + Phosphate  (cytosol)
   Genes: WP_091869765.1

92. Nucleoside triphosphate tripolyhydrolase (NTPTP1), EC 3.1.5.1
   DGTP + H2O => Deoxyguanosine + Inorganic triphosphate  (cytosol)
   Genes: WP_091865736.1

93. Ribonucleoside-diphosphate reductase (UDP) (RNDR4), EC 1.17.4.1
   Reduced thioredoxin + UDP => DUDP + H2O + Oxidized thioredoxin  (cytosol)
   Genes: WP_091867182.1 or WP_091868614.1 or WP_091873802.1

94. Ribonucleoside triphosphate reductase  ATP (RNTR1), EC 1.17.4.2
   ATP + Reduced thioredoxin => DATP + H2O + Oxidized thioredoxin  (cytosol)
   Genes: WP_091873642.1

95. Ribonucleoside triphosphate reductase  GTP (RNTR2), EC 1.17.4.2
   GTP + Reduced thioredoxin => DGTP + H2O + Oxidized thioredoxin  (cytosol)
   Genes: WP_091873642.1